# Terpenoid backbone biosynthesis - Streptococcus iners
KEGG pathway sins00900
Organism: Streptococcus iners (Prokaryotes > Bacteria > Bacilli > Streptococcus)
Derived from the reference map by orthology, which does not show that the pathway is active here.
Only part of this genome's gene assignments is listed here.
Class: Metabolism > Metabolism of terpenoids and polyketides

Terpenoids, also known as isoprenoids, are a large class of natural products consisting of isoprene (C5) units. There are two biosynthetic pathways, the mevalonate pathway and the non-mevalonate pathway or the MEP/DOXP pathway, for the terpenoid building blocks: isopentenyl diphosphate (IPP) and dimethylallyl diphosphate (DMAPP). The action of prenyltransferases then generates higher-order building blocks: geranyl diphosphate (GPP), farsenyl diphosphate (FPP), and geranylgeranyl diphosphate (GGPP), which are the precursors of monoterpenoids (C10), sesquiterpenoids (C15), and diterpenoids (C20), respectively. Condensation of these building blocks gives rise to the precursors of sterols (C30) and carotenoids (C40). The MEP/DOXP pathway is absent in higher animals and fungi, but in green plants the MEP/DOXP and mevalonate pathways co-exist in separate cellular compartments. The MEP/DOXP pathway, operating in the plastids, is responsible for the formation of essential oil monoterpenes and linalyl acetate, some sesquiterpenes, diterpenes, and carotenoids and phytol. The mevalonate pathway, operating in the cytosol, gives rise to triterpenes, sterols, and most sesquiterpenes.

C5 isoprenoid biosynthesis, mevalonate pathway (module M00095, partly present)
Step 1: Acetyl-CoA <=> Acetoacetyl-CoA. Reaction R00238.
Step 2: Acetoacetyl-CoA + Acetyl-CoA => (S)-3-Hydroxy-3-methylglutaryl-CoA. Reaction R01978.
Step 3: (S)-3-Hydroxy-3-methylglutaryl-CoA => (R)-Mevalonate. Reaction R02082.
Step 4: (R)-Mevalonate => (R)-5-Phosphomevalonate. ATP + (R)-Mevalonate <=> ADP + (R)-5-Phosphomevalonate (R02245, EC 2.7.1.36). Catalysed by mevalonate kinase: mvk (PW252_09820).
Step 5: (R)-5-Phosphomevalonate => (R)-5-Diphosphomevalonate. ATP + (R)-5-Phosphomevalonate <=> ADP + (R)-5-Diphosphomevalonate (R03245, EC 2.7.4.2). Catalysed by phosphomevalonate kinase: PW252_09810.
Step 6: (R)-5-Diphosphomevalonate => Isopentenyl diphosphate. ATP + (R)-5-Diphosphomevalonate <=> ADP + Orthophosphate + Isopentenyl diphosphate + CO2 (R01121, EC 4.1.1.33). Catalysed by diphosphomevalonate decarboxylase: mvaD (PW252_09815).
Step 7: Isopentenyl diphosphate <=> Dimethylallyl diphosphate (R01123, EC 5.3.3.2). Catalysed by isopentenyl-diphosphate Delta-isomerase: fni (PW252_09805).
